MapMan bin: Cell cycle organisation > germline development > gamete fusion > gamete membrane fusogen (HAP2)
Species: Chenopodium quinoa
Database: MapMan bin assignment (PLAZA 5.0)
Identifier: 13.7.2.1
Parent bin: Cell cycle organisation > germline development > gamete fusion

Genes assigned to this bin (4):
AUR62000197 AUR62006548 LOC110737197 AUR62037708
